GDP-L-fucose biosynthesis via de novo pathway in Habropoda laboriosa

Class: Nucleotide-sugar biosynthesis. Proteins placed by automatic annotation (unreviewed entries).

Other members. Genes: WH47_02617 (A0A0L7QWV5), WH47_12524 (A0A0L7R069)
